L-valine degradation in Trichoderma simmonsii

Class: Amino-acid degradation. Proteins placed by automatic annotation (unreviewed entries).

Member: 3-hydroxyisobutyrate dehydrogenase (EC 1.1.1.31). Genes: H0G86_009038 (A0A8G0PHY6)
  3-hydroxy-2-methylpropanoate + NAD(+) = 2-methyl-3-oxopropanoate + NADH + H(+) [RHEA:17681]
